Pathway: Pantothenate and CoA biosynthesis - Pyrobaculum calidifontis
KEGG pathway pcl00770
Organism: Pyrobaculum calidifontis (Prokaryotes > Archaea > Thermoproteota > Pyrobaculum)
Genes are placed on KEGG's reference pathway by orthology. The organism may not use every step.
Class: Metabolism > Metabolism of cofactors and vitamins

Coenzyme A biosynthesis, archaea, 2-oxoisovalerate => 4-phosphopantoate => CoA (module M00914, complete in this genome)
(1) 3-Methyl-2-oxobutanoic acid => 2-Dehydropantoate. 5,10-Methylenetetrahydrofolate + 3-Methyl-2-oxobutanoic acid + H2O <=> Tetrahydrofolate + 2-Dehydropantoate (R01226, EC 2.1.2.11). Catalysed by 3-methyl-2-oxobutanoate hydroxymethyltransferase: Pcal_1504.
(2) 2-Dehydropantoate <=> (R)-Pantoate. (R)-Pantoate + NADP+ <=> 2-Dehydropantoate + NADPH + H+ (R02472, EC 1.1.1.169). Catalysed by 2-dehydropantoate 2-reductase: Pcal_0383.
(3) (R)-Pantoate => (R)-4-Phosphopantoate. ATP + (R)-Pantoate <=> ADP + (R)-4-Phosphopantoate (R09378, EC 2.7.1.169). Catalysed by pantoate kinase: Pcal_0382.
(4) (R)-4-Phosphopantoate => D-4'-Phosphopantothenate. ATP + (R)-4-Phosphopantoate + beta-Alanine <=> AMP + Diphosphate + D-4'-Phosphopantothenate (R09379, EC 6.3.2.36). Catalysed by 4-phosphopantoate---beta-alanine ligase: Pcal_0384.
(5) D-4'-Phosphopantothenate => (R)-4'-Phosphopantothenoyl-L-cysteine. CTP + D-4'-Phosphopantothenate + L-Cysteine <=> CMP + Diphosphate + (R)-4'-Phosphopantothenoyl-L-cysteine (R04231, EC 6.3.2.5). Catalysed by phosphopantothenoylcysteine decarboxylase / phosphopantothenate---cysteine ligase: Pcal_0771.
(6) (R)-4'-Phosphopantothenoyl-L-cysteine => Pantetheine 4'-phosphate. (R)-4'-Phosphopantothenoyl-L-cysteine <=> Pantetheine 4'-phosphate + CO2 (R03269, EC 4.1.1.36). Catalysed by phosphopantothenoylcysteine decarboxylase / phosphopantothenate---cysteine ligase: Pcal_0771.
(7) Pantetheine 4'-phosphate <=> Dephospho-CoA. ATP + Pantetheine 4'-phosphate <=> Diphosphate + Dephospho-CoA (R03035, EC 2.7.7.3). Catalysed by pantetheine-phosphate adenylyltransferase: Pcal_0071.
(8) Dephospho-CoA => CoA. GTP + Dephospho-CoA <=> GDP + CoA (R12608, EC 2.7.1.237). Catalysed by GTP-dependent dephospho-CoA kinase: Pcal_1764.

Further reactions
L-Valine <=> 3-Methyl-2-oxobutanoic acid. L-Valine + 2-Oxoglutarate <=> 3-Methyl-2-oxobutanoic acid + L-Glutamate (R01214, EC 2.6.1.42). Catalysed by branched-chain amino acid aminotransferase: Pcal_1756.
Pyruvate => (S)-2-Acetolactate. (S)-2-Acetolactate + CO2 <=> 2 Pyruvate (R00226, EC 2.2.1.6). Catalysed by acetolactate synthase I/II/III large subunit: Pcal_1753, Pcal_0451; acetolactate synthase II small subunit: Pcal_1754.
(S)-2-Acetolactate => (R)-2,3-Dihydroxy-3-methylbutanoate. (R)-2,3-Dihydroxy-3-methylbutanoate + NADP+ <=> (S)-2-Acetolactate + NADPH + H+ (R04439, EC 1.1.1.86). Catalysed by ketol-acid reductoisomerase: Pcal_1755.
(R)-2,3-Dihydroxy-3-methylbutanoate => 3-Methyl-2-oxobutanoic acid. (R)-2,3-Dihydroxy-3-methylbutanoate <=> 3-Methyl-2-oxobutanoic acid + H2O (R04441, EC 4.2.1.9). Catalysed by dihydroxy-acid dehydratase: Pcal_0900.

Modules complete in this genome
Valine/isoleucine biosynthesis, pyruvate => valine / 2-oxobutanoate => isoleucine (M00019)
Coenzyme A biosynthesis, archaea, 2-oxoisovalerate => 4-phosphopantoate => CoA (M00914)
